XMP biosynthesis via salvage pathway in Bombilactobacillus bombi

Class: Purine metabolism. Proteins placed by automatic annotation (unreviewed entries).

Sub-pathway: XMP from xanthine
Step 1 of 1: xanthine phosphoribosyltransferase (EC 2.4.2.22). Genes: xpt (DS831_08810, A0A347SSB7)
  XMP + diphosphate = xanthine + 5-phospho-alpha-D-ribose 1-diphosphate [RHEA:10800]
